A KEGG organism pathway
Organism: Shewanella acanthi (Prokaryotes > Bacteria > other Gammaproteobacteria > Shewanella)
Projected from a reference pathway through KEGG orthologs, so not all of it need apply to this organism.
Only part of this genome's gene assignments is listed here.

Genes
- ffs (K0H61_11200): signal recognition particle 4.5S RNA [K01983]
- secA (K0H61_15800): preprotein translocase subunit SecA [K03070; EC 7.4.2.8]
- secB (K0H61_00235): preprotein translocase subunit SecB [K03071]
- secD (K0H61_06180): preprotein translocase subunit SecD [K03072]
- secE (K0H61_00700): preprotein translocase subunit SecE [K03073]
- secF (K0H61_06185): preprotein translocase subunit SecF [K03074]
- secG (K0H61_04320): preprotein translocase subunit SecG [K03075]
- secY (K0H61_00865): preprotein translocase subunit SecY [K03076]
- lepB (K0H61_12735): signal peptidase I [K03100; EC 3.4.21.89]
- lspA (K0H61_13255): signal peptidase II [K03101; EC 3.4.23.36]
- ffh (K0H61_12690): signal recognition particle subunit SRP54 [K03106; EC 3.6.5.4]
- ftsY (K0H61_16650): fused signal recognition particle receptor [K03110]
- tatA (K0H61_15710): sec-independent protein translocase protein TatA [K03116]
- tatB (K0H61_15715): sec-independent protein translocase protein TatB [K03117]
- tatC (K0H61_15720): sec-independent protein translocase protein TatC [K03118]
- yajC (K0H61_06175): preprotein translocase subunit YajC [K03210]
- yidC (K0H61_17730): YidC/Oxa1 family membrane protein insertase [K03217]

Name of this pathway: Protein export - Shewanella acanthi
KEGG pathway sach03060
Class: Genetic Information Processing > Folding, sorting and degradation
